138300.6 (emmamglass/ProbioticsAndWomensHealth): Alanine, aspartate and glutamate metabolism
Organism: Kytococcus schroeteri
20 reactions and 30 genes.
The model file names no subsystems; reactions are grouped by the subsystem or pathway that their identifiers have in BiGG, VMH, KEGG or MetaCyc, so a group may be only a fragment of its pathway.
The model names genes by KEGG entries, such as kse:Ksed_04330. These are probably homologs, not this organism's own genes.

1. L-Alanine:NAD+ oxidoreductase (deaminating), EC 1.4.1.1
   H2O + NAD + L-Alanine <-> NADH + NH3 + Pyruvate + H+  (cytosol)
   Genes: kse:Ksed_04330 or kse:Ksed_03060

2. ALT, EC 2.6.1.2
   2-Oxoglutarate + L-Alanine <-> Pyruvate + L-Glutamate  (cytosol)
   Genes: kse:Ksed_05990

3. L-Glutamate:NAD+ oxidoreductase (deaminating), EC 1.4.1.2, 1.4.1.3, 1.4.1.4
   H2O + NAD + L-Glutamate <-> NADH + NH3 + 2-Oxoglutarate + H+  (cytosol)
   Genes: kse:Ksed_04360 or kse:Ksed_08770

4. Glutamate Dehydrogenase 2, EC 1.4.1.3, 1.4.1.4
   H2O + NADP + L-Glutamate <-> NADPH + NH3 + 2-Oxoglutarate + H+  (cytosol)
   Genes: kse:Ksed_04360 or amin:AUMI_15560 or kse:Ksed_14650

5. 2-Oxoglutaramate amidohydrolase, EC 3.5.1.-, 3.5.1.111, 3.5.1.3
   2-Oxoglutaramate + H2O <-> NH3 + 2-Oxoglutarate  (cytosol)
   Genes: ag:CAD47935 or hgn:E6W36_08880

6. 2-oxoglutarate-glutamate aminotransferase, EC 2.6.1.1
   2-Oxoglutarate + L-Aspartate <-> L-Glutamate + Oxaloacetate  (cytosol)
   Genes: kse:Ksed_21060

7. (S)-1-Pyrroline-5-Carboxylate:Nadp+ Oxidoreductase, EC 1.5.1.12
   1-Pyrroline-5-carboxylate + 2 H2O + NADP <-> NADPH + L-Glutamate + H+  (cytosol)
   Genes: psl:Psta_0870 or kse:Ksed_08740

8. 1-Pyrroline-5-Carboxylate Dehydrogenase, EC 1.5.1.12
   2 H2O + NAD + 1-Pyrroline-5-carboxylate <-> NADH + L-Glutamate + H+  (cytosol)
   Genes: psl:Psta_0870 or kse:Ksed_08740

9. Glucosamine--Fructose-6-Phosphate Aminotransferase (Isomerizing), EC 2.6.1.16
   L-Glutamine + D-fructose-6-phosphate <-> D-Glucosamine phosphate + L-Glutamate  (cytosol)
   Genes: kse:Ksed_07350 or red:roselon_00100

10. GOGAT, EC 1.4.1.13
   NADP + 2 L-Glutamate <-> NADPH + 2-Oxoglutarate + L-Glutamine + H+  (cytosol)
   Genes: amin:AUMI_15560

11. Gaba Transaminase, EC 2.6.1.19
   2-Oxoglutarate + GABA <-> L-Glutamate + 4-Oxobutanoate  (cytosol)
   Genes: orz:FNH13_14770

12. Glutamate-Ammonia Ligase, EC 6.3.1.2
   ATP + NH3 + L-Glutamate -> ADP + Phosphate + L-Glutamine + H+  (cytosol)
   Genes: kse:Ksed_12210 or kse:Ksed_16410

13. GLUN, EC 3.5.1.2, 3.5.1.38, 6.3.5.4
   H2O + L-Glutamine -> NH3 + L-Glutamate  (cytosol)
   Genes: kse:Ksed_12690 or kse:Ksed_12680 or mas:Mahau_1566 or haxi:HAALTHF_04080n or kse:Ksed_00310 or ral:Rumal_1064

14. Succinate-Semialdehyde Dehydrogenase (Nad(P)+), EC 1.2.1.16, 1.2.1.79
   4-Oxobutanoate + H2O + NADP <-> NADPH + Succinate + 2 H+  (cytosol)
   Genes: kse:Ksed_09770 or kse:Ksed_11280

15. Succinate-semialdehyde dehydrogenase, EC 1.2.1.16, 1.2.1.24
   H2O + NAD + 4-Oxobutanoate <-> NADH + Succinate + 2 H+  (cytosol)
   Genes: kse:Ksed_09770 or kse:Ksed_11280

16. 2-Oxosuccinamate amidohydrolase, EC 3.5.1.-, 3.5.1.3
   2-Oxosuccinamate + H2O <-> NH3 + Oxaloacetate  (cytosol)
   Genes: hgn:E6W36_08880

17. ASNN, EC 3.5.1.1, 3.5.1.38
   L-Asparagine + H2O -> L-Aspartate + NH3  (cytosol)
   Genes: cya:CYA_0931 or oan:Oant_0630

18. L-ASPARTATE-OXIDASE-RXN, EC 1.4.3.16, 1.4.3.2
   H2O + O2 + L-Aspartate -> Oxaloacetate + NH3 + H2O2  (cytosol)
   Genes: kse:Ksed_23160

19. ARGSS, EC 6.3.4.5
   ATP + L-Aspartate + Citrulline -> PPi + AMP + 2 H+ + L-Argininosuccinate  (cytosol)
   Genes: kse:Ksed_10110

20. 2-(Nomega-L-arginino)succinate arginine-lyase (fumarate-forming), EC 4.3.2.1
   L-Argininosuccinate <-> L-Arginine + Fumarate  (cytosol)
   Genes: nda:Ndas_3055